2740517.4 (emmamglass/ProbioticsAndWomensHealth): Biosynthesis of siderophore group nonribosomal peptides
Organism: Pseudomonas urethralis
3 reactions and 3 genes.
The model file names no subsystems; reactions are grouped by the subsystem or pathway that their identifiers have in BiGG, VMH, KEGG or MetaCyc, so a group may be only a fragment of its pathway.
Identifiers like plul:FOB45_02180 are KEGG genes, often of other species, which seem to stand in for this genome's matching genes.

- Isochorismate + H2O <=> 2,3-Dihydroxy-2,3-dihydrobenzoate + Pyruvate in the cytosol. Isochorismate pyruvate-hydrolase (EC 3.3.2.1), encoded by plul:FOB45_02180.
- NAD + 2,3-Dihydroxy-2,3-dihydrobenzoate => 2,3-Dihydroxybenzoate + NADH + H+ in the cytosol. (2S,3S)-2,3-dihydro-2,3-dihydroxybenzoate:NAD+ oxidoreductase (EC 1.3.1.28), encoded by lne:FZC33_04550.
- Isochorismate => SALC + Pyruvate in the cytosol. Isochorismate Pyruvate-Lyase (Salicylate-Forming) (EC 4.2.99.21), encoded by ppu:PP_2170.